Solute transport > porins > outer membrane porin (OEP21)
Carpinus fangiana, MapMan bin assignment (PLAZA 5.0)

Identifier: 24.4.2
Parent bin: Solute transport > porins

Genes assigned to this bin (1):
- Cfa014124
